One subsystem of EMBL GEMs Jannaschia donghaensis CECT 7802, a genome-scale metabolic model of Jannaschia donghaensis CECT 7802: 3 reactions and 3 genes.
The model file names no subsystems; reactions are grouped by the subsystem or pathway that their identifiers have in BiGG, VMH, KEGG or MetaCyc, so a group may be only a fragment of its pathway.

reaction | equation | compartment | EC | gene rule | PMID
Adenylate kinase (Inorganic triphosphate) | AMP + Inorganic triphosphate ⇌ ADP + Diphosphate | cytosol | 2.7.4.3 | WP_055085378.1 | -
CTP synthase  NH3 | ATP + Ammonium + UTP → ADP + CTP + 2 H+ + Phosphate | cytosol | 6.3.4.2 | WP_055082145.1 | -
5-Methylcytosine aminohydrolase | H+ + H2O + 5-Methylcytosine ⇌ Ammonium + Thymine | cytosol | 3.5.4.1 | WP_055082980.1 | -

Subsystem: Nucleotide Metabolism